Organism: Paraburkholderia sediminicola. Proteins placed by automatic annotation (unreviewed entries).

Other members. Genes: nasD (LMG24238_04438, A0A6J5BT44)

Pathway: nitrate reduction (assimilation) (nitrogen metabolism) in Paraburkholderia sediminicola.
